7,8-dihydroneopterin triphosphate biosynthesis in Desulfofarcimen acetoxidans DSM 771

Class: Cofactor biosynthesis. Proteins placed by automatic annotation (unreviewed entries).

Sub-pathway: 7,8-dihydroneopterin triphosphate from GTP
Step 1 of 1: GTP cyclohydrolase I (EC 3.5.4.16). Genes: folE (Dtox_1363, C8W6F0)
  GTP + H2O = 7,8-dihydroneopterin 3'-triphosphate + formate + H(+) [RHEA:17473]
